MapMan bin: Protein biosynthesis > ribosome biogenesis > small ribosomal subunit (SSU) > SSU proteome > component eS30
Species: Glycine max
Database: MapMan bin assignment (MapMan store resource 533)
Identifier: 17.1.3.1.31
Parent bin: Protein biosynthesis > ribosome biogenesis > small ribosomal subunit (SSU) > SSU proteome

Genes assigned to this bin (3):
- glyma.11g032800
- LOC100306279 (40S ribosomal protein S30)
- LOC100803850 (40S ribosomal protein S30)
